# L484_021807 targets

Organism: Morus notabilis
Source: PlantRegMap
Method: promoter scan with the factor's binding motif, no further support

Genes with the motif in their promoter (710):
CTD, Cyanogenic, Cytochrome, E3, L484_000021, L484_000096, L484_000143, L484_000146, L484_000181, L484_000301, L484_000312, L484_000314, L484_000326, L484_000347, L484_000360, L484_000456, L484_000459, L484_000541, L484_000560, L484_000571, L484_000581, L484_000635, L484_000642, L484_000666, L484_000692,
L484_000831, L484_000906, L484_000918, L484_000940, L484_001107, L484_001128, L484_001192, L484_001257, L484_001306, L484_001444, L484_001487, L484_001497, L484_001524, L484_001600, L484_001646, L484_001658, L484_001659, L484_001702, L484_001777, L484_001820, L484_001828, L484_001845, L484_001899, L484_001926, L484_001943,
L484_001994, L484_001995, L484_001998, L484_002043, L484_002047, L484_002163, L484_002188, L484_002198, L484_002214, L484_002238, L484_002258, L484_002259, L484_002298, L484_002312, L484_002376, L484_002412, L484_002531, L484_002557, L484_002636, L484_002642, L484_002651, L484_002672, L484_002683, L484_002685, L484_002710,
L484_002723, L484_002741, L484_002762, L484_002763, L484_002835, L484_002836, L484_002907, L484_002927, L484_002941, L484_003032, L484_003042, L484_003131, L484_003134, L484_003167, L484_003207, L484_003222, L484_003376, L484_003480, L484_003509, L484_003540, L484_003550, L484_003625, L484_003626, L484_003637, L484_003692,
L484_003707, L484_003722, L484_003828, L484_003848, L484_003867, L484_003943, L484_003994, L484_004011, L484_004016, L484_004036, L484_004055, L484_004075, L484_004085, L484_004086, L484_004103, L484_004149, L484_004292, L484_004323, L484_004381, L484_004488, L484_004544, L484_004634, L484_004662, L484_004716, L484_004723,
L484_004790, L484_004800, L484_004869, L484_004901, L484_004956, L484_004974, L484_004975, L484_004978, L484_005049, L484_005080, L484_005121, L484_005156, L484_005157, L484_005196, L484_005208, L484_005210, L484_005211, L484_005241, L484_005245, L484_005248, L484_005256, L484_005306, L484_005388, L484_005395, L484_005478,
L484_005603, L484_005651, L484_005689, L484_005720, L484_005728, L484_005739, L484_005782, L484_005856, L484_005894, L484_005998, L484_006074, L484_006145, L484_006240, L484_006278, L484_006292, L484_006391, L484_006493, L484_006584, L484_006645, L484_006657, L484_006787, L484_006814, L484_006933, L484_007054, L484_007087,
L484_007118, L484_007121, L484_007126, L484_007128, L484_007157, L484_007172, L484_007223, L484_007229, L484_007295, L484_007394, L484_007490, L484_007493, L484_007494, L484_007495, L484_007496, L484_007509, L484_007564, L484_007574, L484_007610, L484_007612, L484_007641, L484_007648, L484_007717, L484_007770, L484_007818,
L484_007863, L484_007894, L484_007962, L484_007987, L484_008004, L484_008036, L484_008069, L484_008165, L484_008236, L484_008305, L484_008342, L484_008348, L484_008355, L484_008365, L484_008393, L484_008504, L484_008510, L484_008567, L484_008568, L484_008592, L484_008620, L484_008654, L484_008668, L484_008758, L484_008764,
L484_008811, L484_008951, L484_009076, L484_009129, L484_009209, L484_009305, L484_009427, L484_009433, L484_009449, L484_009462, L484_009509, L484_009554, L484_009621, L484_009622, L484_009635, L484_009705, L484_009752, L484_009991, L484_010011, L484_010024, L484_010091, L484_010154, L484_010252, L484_010281, L484_010286,
L484_010309, L484_010315, L484_010318, L484_010359, L484_010389, L484_010438, L484_010533, L484_010551, L484_010552, L484_010589, L484_010616, L484_010618, L484_010643, L484_010655, L484_010712, L484_010732, L484_010734, L484_010780, L484_010817, L484_010835, L484_010913, L484_010916, L484_010923, L484_010931, L484_010978,
L484_010979, L484_011001, L484_011012, L484_011013, L484_011098, L484_011124, L484_011149, L484_011159, L484_011191, L484_011194, L484_011288, L484_011317, L484_011343, L484_011481, L484_011565, L484_011570, L484_011576, L484_011660, L484_011667, L484_011701, L484_011731, L484_011734, L484_011797, L484_011823, L484_011892,
L484_011915, L484_011936, L484_011951, L484_011957, L484_011992, L484_012100, L484_012106, L484_012195, L484_012209, L484_012214, L484_012270, L484_012286, L484_012325, L484_012326, L484_012346, L484_012428, L484_012450, L484_012460, L484_012487, L484_012529, L484_012537, L484_012543, L484_012565, L484_012566, L484_012609,
L484_012687, L484_012738, L484_012759, L484_012836, L484_012901, L484_012916, L484_012926, L484_012944, L484_012946, L484_012959, L484_012987, L484_013139, L484_013146, L484_013172, L484_013262, L484_013276, L484_013287, L484_013323, L484_013334, L484_013421, L484_013489, L484_013553, L484_013555, L484_013718, L484_013774,
L484_013775, L484_013853, L484_013871, L484_013894, L484_014058, L484_014064, L484_014076, L484_014084, L484_014096, L484_014250, L484_014276, L484_014377, L484_014389, L484_014404, L484_014447, L484_014516, L484_014647, L484_014669, L484_014676, L484_014772, L484_014775, L484_014835, L484_014844, L484_014846, L484_014870,
L484_014898, L484_015004, L484_015049, L484_015050, L484_015062, L484_015083, L484_015128, L484_015243, L484_015256, L484_015267, L484_015340, L484_015420, L484_015425, L484_015489, L484_015517, L484_015698, L484_015702, L484_015704, L484_015713, L484_015789, L484_015790, L484_015794, L484_015839, L484_015840, L484_015868,
L484_015926, L484_015940, L484_015958, L484_015963, L484_016028, L484_016036, L484_016070, L484_016090, L484_016094, L484_016117, L484_016162, L484_016194, L484_016454, L484_016455, L484_016477, L484_016483, L484_016554, L484_016580, L484_016645, L484_016651, L484_016658, L484_016748, L484_016854, L484_016966, L484_016997,
L484_017020, L484_017022, L484_017030, L484_017080, L484_017102, L484_017146, L484_017189, L484_017204, L484_017221, L484_017230, L484_017256, L484_017264, L484_017275, L484_017289, L484_017326, L484_017382, L484_017389, L484_017480, L484_017481, L484_017518, L484_017529, L484_017530, L484_017606, L484_017652, L484_017763,
L484_017770, L484_017789, L484_017833, L484_017841, L484_017885, L484_017928, L484_017947, L484_017948, L484_017962, L484_017998, L484_018071, L484_018073, L484_018074, L484_018086, L484_018095, L484_018101, L484_018277, L484_018292, L484_018301, L484_018314, L484_018365, L484_018384, L484_018529, L484_018673, L484_018722,
L484_018723, L484_018796, L484_018808, L484_018835, L484_018840, L484_018916, L484_018925, L484_019006, L484_019125, L484_019323, L484_019495, L484_019536, L484_019555, L484_019597, L484_019621, L484_019727, L484_019754, L484_019822, L484_019851, L484_019867, L484_019876, L484_019907, L484_019978, L484_020006, L484_020009,
L484_020129, L484_020133, L484_020185, L484_020223, L484_020292, L484_020293, L484_020301, L484_020377, L484_020418, L484_020438, L484_020471, L484_020505, L484_020544, L484_020566, L484_020679, L484_020700, L484_020812, L484_020954, L484_020956, L484_020997, L484_021040, L484_021057, L484_021068, L484_021069, L484_021231,
L484_021280, L484_021313, L484_021326, L484_021341, L484_021351, L484_021355, L484_021368, L484_021393, L484_021401, L484_021570, L484_021579, L484_021632, L484_021682, L484_021699, L484_021708, L484_021788, L484_021807, L484_021809, L484_021825, L484_021840, L484_021851, L484_021861, L484_021947, L484_021971, L484_022004,
L484_022033, L484_022100, L484_022118, L484_022119, L484_022279, L484_022318, L484_022319, L484_022322, L484_022323, L484_022324, L484_022362, L484_022453, L484_022458, L484_022459, L484_022460, L484_022576, L484_022583, L484_022585, L484_022621, L484_022750, L484_022810, L484_022850, L484_022860, L484_022897, L484_022938,
L484_022961, L484_022964, L484_023063, L484_023090, L484_023120, L484_023141, L484_023163, L484_023173, L484_023213, L484_023227, L484_023248, L484_023269, L484_023270, L484_023356, L484_023377, L484_023443, L484_023447, L484_023483, L484_023505, L484_023526, L484_023545, L484_023546, L484_023718, L484_023726, L484_023758,
L484_023772, L484_023929, L484_023952, L484_024052, L484_024120, L484_024143, L484_024145, L484_024247, L484_024381, L484_024390, L484_024439, L484_024480, L484_024487, L484_024563, L484_024604, L484_024616, L484_024629, L484_024661, L484_024677, L484_024807, L484_024815, L484_024905, L484_024921, L484_025013, L484_025019,
L484_025065, L484_025132, L484_025174, L484_025175, L484_025347, L484_025449, L484_025450, L484_025544, L484_025549, L484_025597, L484_025623, L484_025624, L484_025658, L484_025663, L484_025671, L484_025730, L484_025794, L484_025811, L484_025846, L484_025853, L484_025865, L484_025878, L484_025887, L484_025997, L484_026058,
L484_026059, L484_026060, L484_026062, L484_026161, L484_026192, L484_026201, L484_026268, L484_026270, L484_026274, L484_026314, L484_026337, L484_026339, L484_026354, L484_026382, L484_026383, L484_026392, L484_026419, L484_026517, L484_026567, L484_026670, L484_026690, L484_026711, L484_026722, L484_026734, L484_026784,
L484_026792, L484_026808, L484_026811, L484_026820, L484_026907, L484_026946, L484_026978, L484_027065, L484_027097, L484_027223, L484_027298, L484_027306, L484_027310, L484_027350, L484_027414, L484_027440, L484_027450, L484_027465, L484_027618, L484_027648, L484_027695, L484_027702, L484_027764, L484_027790, L484_027798,
L484_027818, L484_027942, L484_027952, L484_028017, L484_028082, L484_028083, Retrovirus-related, Splicing, TMV, Valine--tRNA
